Citric Acid Cycle in Mycobacterium malmoense IP1130001
Subsystem of EMBL GEMs Mycobacterium malmoense IP1130001, a genome-scale metabolic model of Mycobacterium malmoense IP1130001. It holds 14 reactions and 20 genes.
The model file names no subsystems; reactions are grouped by the subsystem or pathway that their identifiers have in BiGG, VMH, KEGG or MetaCyc, so a group may be only a fragment of its pathway.

1. Oxoglutarate dehydrogenase (dihydrolipoamide S-succinyltransferase) (AKGDb), EC 2.3.1.61
   CoA + S Succinyldihydrolipoamide => Succinyl-CoA + Dihydrolipoamide  (cytosol)
   Genes: WP_083011334.1

2. Succinyl-CoA synthetase (ADP-forming) (SUCOAS), EC 6.2.1.5
   ATP + CoA + Succinate <=> ADP + Phosphate + Succinyl-CoA  (cytosol)
   Genes: WP_071510478.1 and WP_071510479.1

3. Fumarate reductase (FRD3), EC 1.3.99.1
   2-Demethylmenaquinol 8 + Fumarate => 2-Demethylmenaquinone 8 + Succinate  (cytosol)
   Genes: (WP_071512159.1 and WP_083011518.1 and WP_083011519.1 and WP_083011520.1) or (WP_071513305.1 and WP_083011518.1 and WP_083011519.1 and WP_083011520.1) or (WP_083010631.1 and WP_083011518.1 and WP_083011519.1 and WP_083011520.1)

4. Fumarase (FUM), EC 4.2.1.2
   Fumarate + H2O <=> L-Malate  (cytosol)
   Genes: WP_083012363.1

5. Malate dehydrogenase (MDH), EC 1.1.1.37
   L-Malate + NAD+ <=> H+ + NADH + Oxaloacetate  (cytosol)
   Genes: WP_083010727.1

6. Citrate synthase (CS), EC 2.3.3.3
   Acetyl-CoA + H2O + Oxaloacetate => Citrate + CoA + H+  (cytosol)
   Genes: WP_083010093.1 or WP_083012717.1 or WP_083012721.1

7. Aconitase (ACONT), EC 4.2.1.3
   Citrate <=> Isocitrate  (cytosol)
   Genes: WP_083010884.1

8. Isocitrate dehydrogenase (NADP) (ICDHyr), EC 1.1.1.42
   Isocitrate + NADP+ <=> 2-Oxoglutarate + CO2 + NADPH  (cytosol)
   Genes: WP_083011531.1

9. 2 oxoglutarate decarboxylase (OXGDC), EC 4.1.1.71
   2-Oxoglutarate + H+ => CO2 + Succinic semialdehyde  (cytosol)
   Genes: WP_083010723.1

10. Citrate lyase (CITL), EC 4.1.3.6
   Citrate => Acetate + Oxaloacetate  (cytosol)
   Genes: WP_083012219.1

11. Malate dehydrogenase (ubiquinone 8 as acceptor) (MDH2)
   L-Malate + Ubiquinone-8 => Oxaloacetate + Ubiquinol-8  (cytosol)
   Genes: WP_071510315.1

12. Malate dehydrogenase (menaquinone 8 as acceptor) (MDH3)
   L-Malate + Menaquinone 8 => Menaquinol 8 + Oxaloacetate  (cytosol)
   Genes: WP_071510315.1

13. Fumarate reductase (FRD2)
   Fumarate + Menaquinol 8 => Menaquinone 8 + Succinate  (cytosol)
   Genes: (WP_071512159.1 and WP_083011518.1 and WP_083011519.1 and WP_083011520.1) or (WP_071513305.1 and WP_083011518.1 and WP_083011519.1 and WP_083011520.1) or (WP_083010631.1 and WP_083011518.1 and WP_083011519.1 and WP_083011520.1)

14. Succinate dehydrogenase (SUCD1), EC 1.3.5.1
   FADH2 + Fumarate => FAD + Succinate  (cytosol)
   Genes: WP_083012624.1 or (WP_071512159.1 and WP_083011518.1 and WP_083011519.1 and WP_083011520.1) or (WP_071513305.1 and WP_083011518.1 and WP_083011519.1 and WP_083011520.1) or (WP_083010631.1 and WP_083011518.1 and WP_083011519.1 and WP_083011520.1)

Genes: WP_083010884.1, WP_083011334.1, WP_083012219.1, WP_083010093.1, WP_083012717.1, WP_083012721.1, WP_071512159.1, WP_083011518.1, WP_083011519.1, WP_083011520.1, WP_071513305.1, WP_083010631.1, WP_083012363.1, WP_083011531.1, WP_083010727.1, WP_071510315.1, WP_083010723.1, WP_083012624.1, WP_071510478.1, WP_071510479.1